Glycerophospholipid metabolism in Pedobacter lusitanus

Class: Membrane lipid metabolism. Proteins placed by automatic annotation (unreviewed entries).

Member: glycerol-3-phosphate dehydrogenase [NAD(P)(+)] (EC 1.1.1.94); glycerol-3-phosphate dehydrogenase (NAD(+)) (EC 1.1.1.8). Genes: gpsA (TH53_23470, A0A0D0GCB0)
  sn-glycerol 3-phosphate + NAD(+) = dihydroxyacetone phosphate + NADH + H(+) [RHEA:11092]
  sn-glycerol 3-phosphate + NADP(+) = dihydroxyacetone phosphate + NADPH + H(+) [RHEA:11096]
